# External stimuli response > symbiont > symbiosis signalling pathway > infection-specific kinase (RINRK)

Organism: Populus trichocarpa
Source: MapMan bin assignment (PLAZA 5.0)

Genes assigned to this bin (2):
- LOC7457719 (probable inactive receptor kinase At2g26730)
- LOC7483484 (probable inactive receptor kinase At2g26730)

Identifier: 26.10.1.11
Parent bin: External stimuli response > symbiont > symbiosis signalling pathway
